# Protein homeostasis > proteolysis > aspartic-type peptidase activities

Organism: Salvia bowleyana
Source: MapMan bin assignment (PLAZA 5.0)

Protein homeostasis > proteolysis > aspartic-type peptidase activities > A1-class protease (Pepsin) (61):
SalBow1G0792, SalBow1G2226, SalBow1G2881, SalBow2G1487, SalBow2G2127, SalBow2G2455, SalBow2G3312, SalBow2G3591, SalBow3G0593, SalBow3G0634, SalBow3G1725, SalBow3G2200, SalBow3G2799, SalBow3G3258, SalBow3G4298, SalBow3G4360, SalBow4G0039, SalBow4G1664, SalBow4G1783, SalBow4G2429, SalBow4G3212, SalBow5G0720, SalBow5G1008, SalBow5G1251, SalBow5G1846,
SalBow5G2528, SalBow5G2882, SalBow5G3127, SalBow5G3314, SalBow5G3741, SalBow5G3933, SalBow5G3977, SalBow5G4038, SalBow5G4382, SalBow5G4905, SalBow5G5301, SalBow6G0571, SalBow6G1842, SalBow6G2620, SalBow6G4637, SalBow6G4898, SalBow6G5350, SalBow6G6266, SalBow7G0873, SalBow7G2913, SalBow7G4010, SalBow7G4040, SalBow7G4075, SalBow8G0150, SalBow8G0806,
SalBow8G0827, SalBow8G1258, SalBow8G1348, SalBow8G1597, SalBow8G1780, SalBow8G2825, SalBow8G2915, SalBow8G4668, SalBow8G5137, SalBow8G5148, SalBow8G5334

Identifier: 19.4.3
Parent bin: Protein homeostasis > proteolysis
Child terms with annotated genes: Protein homeostasis > proteolysis > aspartic-type peptidase activities > A1-class protease (Pepsin) (61)
